Organism: Hymenobacter coccineus. Proteins placed by automatic annotation (unreviewed entries).

Sub-pathway: spermidine from putrescine
Step 1 of 1: spermidine synthase (EC 2.5.1.16). Genes: speE (BEN49_12780, A0A1G1SX73)
  S-adenosyl 3-(methylsulfanyl)propylamine + putrescine = S-methyl-5'-thioadenosine + spermidine + H(+) [RHEA:12721]

Pathway: spermidine biosynthesis (amine and polyamine biosynthesis) in Hymenobacter coccineus.
